# DNA damage response > nucleotide excision repair (NER) > global genome nucleotide excision repair (GG-NER) > UV-damaged DNA-binding protein (UV-DDB) heterodimer > component DDB2

Organism: Triticum dicoccoides
Source: MapMan bin assignment (PLAZA 5.0)

Genes assigned to this bin (2):
- TRIDC3AG006370
- TRIDC3BG008520

Identifier: 14.6.1.3.2
Parent bin: DNA damage response > nucleotide excision repair (NER) > global genome nucleotide excision repair (GG-NER) > UV-damaged DNA-binding protein (UV-DDB) heterodimer
